Pathway: Histidine metabolism - Stieleria magnilauensis
KEGG pathway smae00340
Organism: Stieleria magnilauensis (Prokaryotes > Bacteria > Planctomycetota > Stieleria)
Genes are placed on KEGG's reference pathway by orthology. The organism may not use every step.
Only part of this genome's gene assignments is listed here.
Class: Metabolism > Amino acid metabolism

Histidine biosynthesis, PRPP => histidine (module M00026, complete in this genome)
1) 5-Phospho-alpha-D-ribose 1-diphosphate <=> 1-(5-Phospho-D-ribosyl)-ATP. 1-(5-Phospho-D-ribosyl)-ATP + Diphosphate <=> ATP + 5-Phospho-alpha-D-ribose 1-diphosphate (R01071, EC 2.4.2.17). Catalysed by ATP phosphoribosyltransferase: hisG (TBK1r_57920).
2) 1-(5-Phospho-D-ribosyl)-ATP => Phosphoribosyl-AMP. 1-(5-Phospho-D-ribosyl)-ATP + H2O <=> Phosphoribosyl-AMP + Diphosphate (R04035, EC 3.6.1.31). Catalysed by phosphoribosyl-ATP pyrophosphohydrolase: hisE (TBK1r_57910).
3) Phosphoribosyl-AMP => 5-(5-Phospho-D-ribosylaminoformimino)-1-(5-phosphoribosyl)-imidazole-4-carboxamide. Reaction R04037.
4) 5-(5-Phospho-D-ribosylaminoformimino)-1-(5-phosphoribosyl)-imidazole-4-carboxamide <=> N-(5'-Phospho-D-1'-ribulosylformimino)-5-amino-1-(5''-phospho-D-ribosyl)-4-imidazolecarboxamide (R04640, EC 5.3.1.16). Catalysed by phosphoribosylformimino-5-aminoimidazole carboxamide ribotide isomerase: hisA (TBK1r_17600).
5) N-(5'-Phospho-D-1'-ribulosylformimino)-5-amino-1-(5''-phospho-D-ribosyl)-4-imidazolecarboxamide => D-erythro-1-(Imidazol-4-yl)glycerol 3-phosphate. N-(5'-Phospho-D-1'-ribulosylformimino)-5-amino-1-(5''-phospho-D-ribosyl)-4-imidazolecarboxamide + L-Glutamine <=> D-erythro-1-(Imidazol-4-yl)glycerol 3-phosphate + 1-(5'-Phosphoribosyl)-5-amino-4-imidazolecarboxamide + L-Glutamate (R04558, EC 4.3.2.10). Catalysed by imidazole glycerol-phosphate synthase subunit HisF: hisF (TBK1r_21700); imidazole glycerol-phosphate synthase subunit HisH: hisH1 (TBK1r_57900).
6) D-erythro-1-(Imidazol-4-yl)glycerol 3-phosphate => 3-(Imidazol-4-yl)-2-oxopropyl phosphate. Reaction R03457.
7) 3-(Imidazol-4-yl)-2-oxopropyl phosphate <=> L-Histidinol phosphate. L-Histidinol phosphate + 2-Oxoglutarate <=> 3-(Imidazol-4-yl)-2-oxopropyl phosphate + L-Glutamate (R03243, EC 2.6.1.9). Catalysed by histidinol-phosphate aminotransferase: hisC (TBK1r_70340).
8) L-Histidinol phosphate => L-Histidinol. L-Histidinol phosphate + H2O <=> L-Histidinol + Orthophosphate (R03013, EC 3.1.3.15). Catalysed by histidinol-phosphatase (PHP family): hisK (TBK1r_63350); histidinol-phosphatase: hisN (TBK1r_70220).
9) L-Histidinol => L-Histidinal. L-Histidinol + NAD+ <=> L-Histidinal + NADH + H+ (R03012, EC 1.1.1.23). Catalysed by histidinol dehydrogenase: hisD (TBK1r_70330).
10) L-Histidinal => L-Histidine. L-Histidinal + H2O + NAD+ <=> L-Histidine + NADH + H+ (R01163, EC 1.1.1.23). Catalysed by histidinol dehydrogenase: hisD.

Further reactions
  L-Histidine => Hercynine. L-Histidine + 3 S-Adenosyl-L-methionine + H+ <=> Hercynine + 3 S-Adenosyl-L-homocysteine (R01169, EC 2.1.1.44). Catalysed by L-histidine Nalpha-methyltransferase: egtD (TBK1r_02360).
  Imidazole-4-acetaldehyde => Imidazole-4-acetate. Imidazole-4-acetaldehyde + NAD+ + H2O <=> Imidazole-4-acetate + NADH + H+ (R04065, EC 1.2.1.3). Catalysed by aldehyde dehydrogenase (NAD+): aldA (TBK1r_50290), puuC (TBK1r_58000).

Modules complete in this genome
  Histidine biosynthesis, PRPP => histidine (M00026)
